Arginine and proline metabolism in Leptospira interrogans serovar Lai str 56601
Subsystem of EMBL GEMs Leptospira interrogans serovar Lai str 56601, a genome-scale metabolic model of Leptospira interrogans serovar Lai str 56601. It holds 24 reactions and 22 genes.
The model file names no subsystems; reactions are grouped by the subsystem or pathway that their identifiers have in BiGG, VMH, KEGG or MetaCyc, so a group may be only a fragment of its pathway.

- S-Adenosyl-L-methionine + H+ → S-Adenosylmethioninamine + CO2 in the cytosol. Adenosylmethionine decarboxylase (EC 4.1.1.50), encoded by YP_003580119.1.
- S-Adenosylmethioninamine + Putrescine → 5-Methylthioadenosine + H+ + Spermidine in the cytosol. Spermidine synthase (EC 2.5.1.16), encoded by NP_713991.2 or NP_714855.2.
- 5-Methylthioadenosine + Phosphate → Adenine + 5-Methylthio-5-deoxy-D-ribose 1-phosphate in the cytosol. 5  methylthioadenosine phosphorylase (EC 2.4.2.28), encoded by NP_714428.1.
- 5-Methylthio-5-deoxy-D-ribose 1-phosphate ⇌ 5-Methylthio-5-deoxy-D-ribulose 1-phosphate in the cytosol. 5-methylthioribose-1-phosphate isomerase (EC 5.3.1.23), encoded by NP_713049.1.
- 5-Methylthio-5-deoxy-D-ribulose 1-phosphate → H2O + 2,3-diketo-5-methylthio-1-phosphopentane in the cytosol. 5-Methylthio-5-deoxy-D-ribulose 1-phosphate dehydratase (EC 4.2.1.109), encoded by NP_714836.1.
- 3 H2O + 2,3-diketo-5-methylthio-1-phosphopentane → Formate + 6 H+ + Phosphate + 2-keto-4-methylthiobutyrate in the cytosol. 2 3 diketo 5 methylthio 1 phosphopentane degradation reaction, no gene assigned.
- L-Glutamate + 2-keto-4-methylthiobutyrate → 2-Oxoglutarate + L-Methionine in the cytosol. 2-keto-4-methylthiobutyrate transamination (EC 2.6.1.5, 2.6.1.57), encoded by NP_710814.1.
- 4-Aminobutanoate + 2-Oxoglutarate → L-Glutamate + Succinic semialdehyde in the cytosol. 4-aminobutyrate transaminase (EC 2.6.1.19), encoded by NP_714557.1.
- Acetyl-CoA + L-Glutamate → N-Acetyl-L-glutamate + CoA + H+ in the cytosol. N-acetylglutamate synthase (EC 2.3.1.1), encoded by NP_714285.2.
- N-Acetyl-L-glutamate + ATP → N-Acetyl-L-glutamyl 5-phosphate + ADP in the cytosol. Acetylglutamate kinase (EC 2.7.2.8), encoded by NP_714657.1.
- N-Acetyl-L-glutamate 5-semialdehyde + NADP+ + Phosphate ⇌ N-Acetyl-L-glutamyl 5-phosphate + H+ + NADPH in the cytosol. N-acetyl-g-glutamyl-phosphate reductase (EC 1.2.1.38), encoded by NP_712359.1.
- N2-Acetyl-L-ornithine + 2-Oxoglutarate ⇌ N-Acetyl-L-glutamate 5-semialdehyde + L-Glutamate in the cytosol. Acetylornithine transaminase (EC 2.6.1.11), encoded by NP_712334.1.
- ATP + L-Glutamate → ADP + L-Glutamate 5-phosphate in the cytosol. Glutamate 5-kinase (EC 2.7.2.11), encoded by NP_711034.1.
- L-Glutamate 5-phosphate + H+ + NADPH → L-Glutamate 5-semialdehyde + NADP+ + Phosphate in the cytosol. Glutamate-5-semialdehyde dehydrogenase (EC 1.2.1.41), encoded by NP_711035.1.
- L-Glutamate 5-semialdehyde → 1-Pyrroline-5-carboxylate + H+ + H2O in the cytosol. L-glutamate 5-semialdehyde dehydratase (spontaneous), spontaneous (no gene).
- 1-Pyrroline-5-carboxylate + 2 H+ + NADPH → NADP+ + L-Proline in the cytosol. Pyrroline-5-carboxylate reductase (EC 1.5.1.2), encoded by NP_711662.2.
- 1-Pyrroline-5-carboxylate + 2 H+ + NADH → NAD+ + L-Proline in the cytosol. Pyrroline-5-carboxylate reductase(nadh) (EC 1.5.99.8), encoded by NP_711662.2.
- 2-Oxoglutarate + Ornithine → L-Glutamate + L-Glutamate 5-semialdehyde in the cytosol. Ornithine transaminase (EC 2.6.1.13), encoded by NP_712334.1.
- 2-Oxoglutarate + Putrescine → 4-Aminobutanal + L-Glutamate in the cytosol. Putrescine Transaminase (EC 2.6.1.82), no gene assigned.
- 4-Aminobutanal + H2O + NAD+ → 4-Aminobutanoate + 2 H+ + NADH in the cytosol. Aminobutyraldehyde dehydrogenase (EC 1.2.1.3), encoded by NP_711050.2.
- 2 ATP + L-Glutamine + H2O + Bicarbonate → 2 ADP + Carbamoyl phosphate + L-Glutamate + 2 H+ + Phosphate in the cytosol. Carbamoyl-phosphate synthase (glutamine-hydrolysing) (EC 6.3.5.5), encoded by NP_710908.1 or NP_710959.1 or NP_711420.2 or (NP_710908.1 and NP_711420.2).
- Carbamoyl phosphate + Ornithine ⇌ L-Citrulline + H+ + Phosphate in the cytosol. Ornithine carbamoyltransferase (EC 2.1.3.3), encoded by NP_713021.1.
- L-Aspartate + ATP + L-Citrulline → AMP + N(omega)-(L-Arginino)succinate + H+ + Diphosphate in the cytosol. Argininosuccinate synthase (EC 6.3.4.5), encoded by NP_714346.1.
- N(omega)-(L-Arginino)succinate ⇌ L-Arginine + Fumarate in the cytosol. Argininosuccinate lyase (EC 4.3.2.1), encoded by NP_712257.1.

Genes: NP_714557.1, NP_711050.2, NP_714657.1, NP_714285.2, NP_712334.1, YP_003580119.1, NP_712359.1, NP_712257.1, NP_714346.1, NP_710908.1, NP_710959.1, NP_711420.2, NP_711035.1, NP_711034.1, NP_714836.1, NP_714428.1, NP_713049.1, NP_713021.1, NP_711662.2, NP_713991.2, NP_714855.2, NP_710814.1